D-alanine biosynthesis in Proteiniclasticum ruminis

Class: Amino-acid biosynthesis. Proteins placed by automatic annotation (unreviewed entries).

Sub-pathway: D-alanine from L-alanine
Step 1 of 1: alanine racemase (EC 5.1.1.1). Genes: SAMN04488695_11024 (A0A1I5DMZ7)
  L-alanine = D-alanine [RHEA:20249]
